Organism: Devosia riboflavina. Proteins placed by automatic annotation (unreviewed entries).

Sub-pathway: dimethylallyl diphosphate from (2E)-4-hydroxy-3-methylbutenyl diphosphate
Step 1 of 1: 4-hydroxy-3-methylbut-2-enyl diphosphate reductase (EC 1.17.7.4). Genes: ispH (JP75_23120, A0A087LWX1)
  isopentenyl diphosphate + 2 oxidized [2Fe-2S]-[ferredoxin] + H2O = (2E)-4-hydroxy-3-methylbut-2-enyl diphosphate + 2 reduced [2Fe-2S]-[ferredoxin] + 2 H(+) [RHEA:24488]
  dimethylallyl diphosphate + 2 oxidized [2Fe-2S]-[ferredoxin] + H2O = (2E)-4-hydroxy-3-methylbut-2-enyl diphosphate + 2 reduced [2Fe-2S]-[ferredoxin] + 2 H(+) [RHEA:24825]

Pathway: dimethylallyl diphosphate biosynthesis (isoprenoid biosynthesis) in Devosia riboflavina.
